UDP-N-acetyl-alpha-D-glucosamine biosynthesis in Xanthomonas theicola

Class: Nucleotide-sugar biosynthesis. Proteins placed by automatic annotation (unreviewed entries).

Sub-pathway: UDP-N-acetyl-alpha-D-glucosamine from N-acetyl-alpha-D-glucosamine 1-phosphate
Step 1 of 1: UDP-N-acetylglucosamine diphosphorylase (EC 2.7.7.23); glucosamine-1-phosphate N-acetyltransferase (EC 2.3.1.157). Genes: glmU (XthCFBP4691_19950, A0A2S6Z144)
  N-acetyl-alpha-D-glucosamine 1-phosphate + UTP + H(+) = UDP-N-acetyl-alpha-D-glucosamine + diphosphate [RHEA:13509]
  alpha-D-glucosamine 1-phosphate + acetyl-CoA = N-acetyl-alpha-D-glucosamine 1-phosphate + CoA + H(+) [RHEA:13725]
